Organism: Ostreococcus lucimarinus
Source: OlucimarinusCyc enzyme list, placed on PMN pathways by enzyme name (computationally predicted pathway/genome database)

Reactions in order:
1. GDP + a reduced thioredoxin => dGDP + an oxidized thioredoxin + H2O (EC 1.17.4.1)
   enzyme: ribonucleoside-diphosphate reductase, encoded by EUGENE.0800010049, GENEWISE_EXT.C_CHR_10878, E_GWEUK.12.226.1
2. ATP + dGDP => ADP + dGTP (EC 2.7.4.6)
   no enzyme is linked to this step in the database

Genes (3): EUGENE.0800010049, GENEWISE_EXT.C_CHR_10878, E_GWEUK.12.226.1

This is the pathway guanosine deoxyribonucleotides de novo biosynthesis I

Identifier: PWY-7226
Pathway class: Guanosine Deoxyribonucleotide De Novo Biosynthesis
Part of: superpathway of purine nucleotides de novo biosynthesis I; superpathway of guanosine nucleotides de novo biosynthesis I
Linked pathways: GDP -> guanosine ribonucleotides de novo biosynthesis
Evidence in the reference record: experimental

Summary (from the reference record of this pathway):
Once the ribonucleoside GDP is formed (see guanosine ribonucleotides de novo biosynthesis), it can be reduced to the deoxy form dGDP by the enzyme ribonucleoside diphosphate reductase. This enzyme can only accept ribonucleoside diphosphates, and are inacative with the mono- or triphosphate forms. dGDP is phosphorylated to the DNA precursor dGTP by the broad-substrate range nucleoside diphosphate kinase. This pathway is universal, and is found in archaea, bacteria, plants, fungi and animals.
